2-deoxy-D-ribose 1-phosphate degradation in Dokdonia sinensis

Class: Carbohydrate degradation. Proteins placed by automatic annotation (unreviewed entries).

Sub-pathway: D-glyceraldehyde 3-phosphate and acetaldehyde from 2-deoxy-alpha-D-ribose 1-phosphate
Step 2 of 2: deoxyribose-phosphate aldolase (EC 4.1.2.4). Genes: deoC (EAX61_01720, A0A3M0GHG0)
  2-deoxy-D-ribose 5-phosphate = D-glyceraldehyde 3-phosphate + acetaldehyde [RHEA:12821]
